Organism: Lutibacter maritimus. Proteins placed by automatic annotation (unreviewed entries).

Sub-pathway: L-serine from 3-phospho-D-glycerate
Step 2 of 3: phosphoserine transaminase (EC 2.6.1.52). Genes: serC (SAMN04488006_0892, A0A1I6P4R0)
  O-phospho-L-serine + 2-oxoglutarate = 3-phosphooxypyruvate + L-glutamate [RHEA:14329]
  4-(phosphooxy)-L-threonine + 2-oxoglutarate = (R)-3-hydroxy-2-oxo-4-phosphooxybutanoate + L-glutamate [RHEA:16573]

Pathway: L-serine biosynthesis (amino-acid biosynthesis) in Lutibacter maritimus.
